Pathway: IL-17 signaling pathway - Rousettus aegyptiacus (Egyptian rousette)
KEGG pathway ray04657
Organism: Rousettus aegyptiacus (Egyptian rousette) (Eukaryotes > Animals > Mammals > Chiroptera)
Projected from a reference pathway through KEGG orthologs, so not all of it need apply to this organism.
Class: Organismal Systems > Immune system

## Interactions and regulation (reference wiring, genes placed by orthology)
* Key: -> activation, -| inhibition, => induced expression, =| repressed expression, --- binding, -+- dissociation, ..> indirect effect, -/- lost interaction, ... state change.
* IL25 -> the complex of IL17RA + IL17RB
* the complex of IL17RA + IL17RB -> TRADD; the complex of TRAF6 + TRAF3IP2
* TRADD -> FADD
* FADD -> CASP3/CASP8
* the complex of TRAF6 + TRAF3IP2 -> NFKB1/RELA; FOS group (FOS, FOSB, JUN, JUND, FOSL1) (indirect effect)
* FOS group => IL4; IL5; IL13; CCL17; CCL11
* NFKB1/RELA => IL4; IL5; IL13; CCL17; CCL11
* TRAF3IP2 -> IL17A; IL17RA
* IL17A -> the complex of IL17RA + IL17RC
* the complex of IL17RA + IL17RC -> MAPK1/MAPK3; GSK3B (indirect effect)
* the complex of IL17RA + IL17RC --- TRAF3IP2
* TRAF3IP2 -> the complex of TRAF5 + TRAF2
* TRAF3IP2 -> TRAF6 (ubiquitination)
* TRAF6 -> the complex of MAP3K7 + TAB3 + TAB2; CEBPB
* TRAF6 -> MAPK14 group (MAPK14, MAPK13, MAPK12, MAPK11, MAPK8, MAPK9, MAPK10, MAPK1, MAPK3, MAPK4, MAPK6, MAPK7, MAPK15) (indirect effect)
* the complex of MAP3K7 + TAB3 + TAB2 -> the complex of IKBKB + CHUK + IKBKG (phosphorylation)
* the complex of IKBKB + CHUK + IKBKG phosphorylates NFKBIA
* MAPK14 group -> FOS group
* FOS group => 107515315 [CXCL1_2_3]/107515316 [CXCL1_2_3]/107515333 [CXCL1_2_3]; CXCL8/107515317 [IL8]; CXCL10; 107519955 [CCL2]; CCL20; IL6; TNF; PTGS2; CSF3; CSF2; MUC5B; 107508422 [S100A7]; S100A8; S100A9; LCN2; MMP1; 107504635 [MMP3]; MMP9; MMP13
* CEBPB => 107515315 [CXCL1_2_3]/107515316 [CXCL1_2_3]/107515333 [CXCL1_2_3]; CXCL8/107515317 [IL8]; CXCL10; 107519955 [CCL2]; CCL20; IL6; TNF; PTGS2; CSF3; CSF2; MUC5B; 107508422 [S100A7]; S100A8; S100A9; LCN2; MMP1; 107504635 [MMP3]; MMP9; MMP13
* the complex of TRAF5 + TRAF2 -> ELAVL1
* the complex of TRAF5 + TRAF2 -| SRSF1
* GSK3B -| CEBPB (phosphorylation)
* MAPK1/MAPK3 -| CEBPB (phosphorylation)
* TRAF3 -| the complex of IL17RA + IL17RC
* the complex of TNFAIP3 + ANAPC5 -| TRAF6
* the complex of TNFAIP3 + ANAPC5 --- the complex of IL17RA + IL17RC
* TBK1 -| TRAF3IP2 (phosphorylation)
* NFKB1/RELA => 107515315 [CXCL1_2_3]/107515316 [CXCL1_2_3]/107515333 [CXCL1_2_3]; CXCL8/107515317 [IL8]; CXCL10; 107519955 [CCL2]; CCL20; IL6; TNF; PTGS2; CSF3; CSF2; MUC5B; 107508422 [S100A7]; S100A8; S100A9; LCN2; MMP1; 107504635 [MMP3]; MMP9; MMP13
* NFKB1/RELA -+- NFKBIA
* IL17F -> the complex of IL17RA + IL17RC
* TRAF4 -| TRAF3IP2
* IKBKE -> TRAF3IP2 (phosphorylation)
* USP25 -| TRAF6; the complex of TRAF5 + TRAF2
* IL17C -> the complex of IL17RA + IL17RE
* the complex of IL17RA + IL17RE -> the complex of TRAF6 + TRAF3IP2
* the complex of TRAF6 + TRAF3IP2 -> NFKB1/RELA; FOS group (indirect effect)
* FOS group => IL1B; IFNG
* NFKB1/RELA => IL1B; IFNG
* IL17B -> IL17RB
* IL17RB -> the complex of TRAF6 + TRAF3IP2
* the complex of TRAF6 + TRAF3IP2 -> NFKB1/RELA; FOS group (indirect effect)

## Genes
* MMP1 (107504633): interstitial collagenase [K01388; EC 3.4.24.7]
* 107504635: stromelysin-1-like [K01394; EC 3.4.24.17]
* MMP9 (107514536): matrix metalloproteinase-9 [K01403; EC 3.4.24.35]
* CASP3 (107510456): caspase-3 [K02187; EC 3.4.22.56]
* FADD (107503382): FAS-associated death domain protein [K02373]
* NFKB1 (107517900): nuclear factor NF-kappa-B p105 subunit isoform X1 [K02580]
* GSK3B (107517741): glycogen synthase kinase-3 beta isoform X1 [K03083; EC 2.7.11.26]
* TNF (107498497): tumor necrosis factor [K03156]
* TRADD (107520081): tumor necrosis factor receptor type 1-associated DEATH domain protein isoform X2 [K03171]
* TRAF2 (107503081): TNF receptor-associated factor 2 isoform X3 [K03173; EC 2.3.2.27]
* TRAF3 (107521368): TNF receptor-associated factor 3 isoform X1 [K03174]
* TRAF6 (107499247): TNF receptor-associated factor 6 [K03175; EC 2.3.2.27]
* ANAPC5 (107515244): anaphase-promoting complex subunit 5 [K03352]
* HSP90AB1 (107501998): heat shock protein HSP 90-beta [K04079]
* HSP90AA1 (107521381): heat shock protein HSP 90-alpha [K04079]
* MAPK1 (107497830): mitogen-activated protein kinase 1 [K04371; EC 2.7.11.24]
* MAPK3 (107515836): mitogen-activated protein kinase 3 isoform X1 [K04371; EC 2.7.11.24]
* FOS (107498912): proto-oncogene c-Fos [K04379]
* CASP8 (107503155): caspase-8 isoform X1 [K04398; EC 3.4.22.61]
* TAB2 (107518453): TGF-beta-activated kinase 1 and MAP3K7-binding protein 2 isoform X1 [K04404]
* MAP3K7 (107508648): mitogen-activated protein kinase kinase kinase 7 isoform X1 [K04427; EC 2.7.11.25]
* MAPK8 (107509910): mitogen-activated protein kinase 8 isoform X1 [K04440; EC 2.7.11.24]
* MAPK9 (107512328): mitogen-activated protein kinase 9 isoform X1 [K04440; EC 2.7.11.24]
* MAPK10 (107515392): mitogen-activated protein kinase 10 isoform X1 [K04440; EC 2.7.11.24]
* MAPK14 (107497883): mitogen-activated protein kinase 14 isoform X1 [K04441; EC 2.7.11.24]
* MAPK13 (107497895): mitogen-activated protein kinase 13 [K04441; EC 2.7.11.24]
* MAPK12 (107500264): mitogen-activated protein kinase 12 isoform X1 [K04441; EC 2.7.11.24]
* MAPK11 (107500274): mitogen-activated protein kinase 11 isoform X4 [K04441; EC 2.7.11.24]
* JUN (107518352): transcription factor AP-1 [K04448]
* JUND (107521633): transcription factor jun-D [K04449]
* MAPK7 (107511070): mitogen-activated protein kinase 7 isoform X2 [K04464; EC 2.7.11.24]
* CHUK (107499756): inhibitor of nuclear factor kappa-B kinase subunit alpha isoform X1 [K04467; EC 2.7.11.10]
* FOSL1 (107497546): fos-related antigen 1 [K04502]
* IL1B (107514900): interleukin-1 beta isoform X1 [K04519]
* IFNG (107512682): interferon gamma isoform X2 [K04687]
* NFKBIA (107514416): NF-kappa-B inhibitor alpha [K04734]
* RELA (107497522): transcription factor p65 [K04735]
* IL17RA (107500519): interleukin-17 receptor A [K05164]
* IL17RB (107516539): interleukin-17 receptor B isoform X1 [K05165]
* IL17RC (107498361): interleukin-17 receptor C isoform X1 [K05166]
* IL17RE (107504863): interleukin-17 receptor E isoform X1 [K05168]
* IL6 (107518120): interleukin-6 isoform X2 [K05405]
* TBK1 (107508222): serine/threonine-protein kinase TBK1 isoform X1 [K05410; EC 2.7.11.10]
* CSF3 (107520668): LOW QUALITY PROTEIN: granulocyte colony-stimulating factor [K05423]
* CSF2 (107497048): granulocyte-macrophage colony-stimulating factor [K05427]
* IL5 (107497016): LOW QUALITY PROTEIN: interleukin-5 [K05428]
* IL4 (107497063): interleukin-4 [K05430]
* IL13 (107497023): interleukin-13 [K05435]
* IL17A (107512115): interleukin-17A [K05489]
* IL17B (107513533): interleukin-17B [K05490]
* IL17C (107502325): interleukin-17C [K05491]
* IL17D (107497727): interleukin-17D isoform X1 [K05492]
* IL25 (107497976): interleukin-25 [K05493]
* IL17F (107512108): interleukin-17F [K05494]
* 107515315: growth-regulated protein homolog gamma [K05505]
* 107515316: growth-regulated protein homolog gamma [K05505]
* 107515333: growth-regulated protein homolog gamma-like [K05505]
* MAPK4 (107512844): mitogen-activated protein kinase 4 [K06855; EC 2.7.11.24]
* MAPK6 (107519733): LOW QUALITY PROTEIN: mitogen-activated protein kinase 6 [K06855; EC 2.7.11.24]
* IKBKB (107501353): inhibitor of nuclear factor kappa-B kinase subunit beta isoform X1 [K07209; EC 2.7.11.10]
* IKBKG (107499585): NF-kappa-B essential modulator isoform X1 [K07210]
* IKBKE (107502229): inhibitor of nuclear factor kappa-B kinase subunit epsilon isoform X8 [K07211; EC 2.7.11.10]
* MMP13 (107504653): matrix metalloproteinase-13 (collagenase 3) [K07994; EC 3.4.24.-]
* FOSB (107516053): protein fosB [K09029]
* HSP90B1 (107501143): endoplasmin [K09487]
* TRAF4 (107507775): TNF receptor-associated factor 4 [K09848]
* TRAF5 (107521637): LOW QUALITY PROTEIN: TNF receptor-associated factor 5 [K09849]
* 107515317: C-X-C motif chemokine 15-like [K10030]
* CXCL8 (107515319): interleukin-8 [K10030]
* CEBPB (107510338): CCAAT/enhancer-binding protein beta [K10048]
* USP25 (107499900): LOW QUALITY PROTEIN: ubiquitin carboxyl-terminal hydrolase 25 [K11849; EC 3.4.19.12]
* TNFAIP3 (107505426): tumor necrosis factor alpha-induced protein 3 isoform X1 [K11859; EC 3.4.19.12]
* PTGS2 (107521616): prostaglandin G/H synthase 2 [K11987; EC 1.14.99.1]
* CXCL10 (107516366): C-X-C motif chemokine 10 [K12671]
* TAB3 (107503638): LOW QUALITY PROTEIN: TGF-beta-activated kinase 1 and MAP3K7-binding protein 3 [K12793]
* SRSF1 (107503030): serine/arginine-rich splicing factor 1 [K12890]
* ELAVL1 (107519915): ELAV-like protein 1 [K13088]
* MUC5B (107511644): LOW QUALITY PROTEIN: mucin-5B [K13908]
* 107519955: C-C motif chemokine 2 [K14624]
* CCL20 (107515105): C-C motif chemokine 20 isoform X1 [K14625]
* CCL11 (107519956): eotaxin [K16597]
* MAPK15 (107507896): mitogen-activated protein kinase 15 [K19603; EC 2.7.11.24]
* CCL17 (107514163): C-C motif chemokine 17 [K21083]
* TRAF3IP2 (107506310): adaptor protein CIKS [K21124]
* 107508422: protein S100-A7-like [K21126]
* S100A8 (107500626): protein S100-A8 [K21127]
* S100A9 (107500624): protein S100-A9 [K21128]
* LCN2 (107520281): lipocalin 2 [K21129]
